Organism: Mangrovimonas spongiae. Proteins placed by automatic annotation (unreviewed entries).

Sub-pathway: D-glyceraldehyde 3-phosphate and glycerone phosphate from D-glucose
Step 2 of 4: glucose-6-phosphate isomerase (EC 5.3.1.9). Genes: pgi (EJA19_02245, A0A3R9NU12)
  alpha-D-glucose 6-phosphate = beta-D-fructose 6-phosphate [RHEA:11816]
Step 3 of 4: 6-phosphofructokinase (EC 2.7.1.11). Genes: pfkA (EJA19_10995, A0A3R9MR10)
  beta-D-fructose 6-phosphate + ATP = beta-D-fructose 1,6-bisphosphate + ADP + H(+) [RHEA:16109]
Step 4 of 4: fructose-bisphosphate aldolase (EC 4.1.2.13). Genes: EJA19_03595 (A0A3R9NRK1)
  beta-D-fructose 1,6-bisphosphate = D-glyceraldehyde 3-phosphate + dihydroxyacetone phosphate [RHEA:14729]

Sub-pathway: D-glyceraldehyde 3-phosphate from glycerone phosphate
Step 1 of 1: triose-phosphate isomerase (EC 5.3.1.1). Genes: tpiA (EJA19_06280, A0A3R9PKV7)
  D-glyceraldehyde 3-phosphate = dihydroxyacetone phosphate [RHEA:18585]

Sub-pathway: pyruvate from D-glyceraldehyde 3-phosphate
Step 2 of 5: phosphoglycerate kinase (EC 2.7.2.3). Genes: pgk (EJA19_01265, A0A428K526)
  (2R)-3-phosphoglycerate + ATP = (2R)-3-phospho-glyceroyl phosphate + ADP [RHEA:14801]
Step 3 of 5: phosphoglycerate mutase (2,3-diphosphoglycerate-dependent) (EC 5.4.2.11); phosphoglycerate mutase (2,3-diphosphoglycerate-independent) (EC 5.4.2.12). Genes: gpmI (EJA19_03745, A0A3R9UX28)
  (2R)-2-phosphoglycerate = (2R)-3-phosphoglycerate [RHEA:15901]
Step 4 of 5: phosphopyruvate hydratase (EC 4.2.1.11). Genes: eno (EJA19_04305, A0A3R9PN28)
  (2R)-2-phosphoglycerate = phosphoenolpyruvate + H2O [RHEA:10164]
Step 5 of 5: pyruvate kinase (EC 2.7.1.40). Genes: pyk (EJA19_01745, A0A3R9NR20)
  pyruvate + ATP = phosphoenolpyruvate + ADP + H(+) [RHEA:18157]

Pathway: glycolysis (carbohydrate degradation) in Mangrovimonas spongiae.
